MapMan bin: Cell cycle organisation > organellar DNA replication > DNA recombination
Species: Utricularia gibba
Database: MapMan bin assignment (PLAZA 5.0)
Identifier: 13.5.7
Parent bin: Cell cycle organisation > organellar DNA replication
Child terms with annotated genes: Cell cycle organisation > organellar DNA replication > DNA recombination > recombination mediator (Whirly) (1); Cell cycle organisation > organellar DNA replication > DNA recombination > recombination mediator (RAD52) (3); Cell cycle organisation > organellar DNA replication > DNA recombination > Holliday junction resolvase (MOC1) (1)

Cell cycle organisation > organellar DNA replication > DNA recombination > recombination mediator (Whirly) (1):
unitig_578.g16113

Cell cycle organisation > organellar DNA replication > DNA recombination > recombination mediator (RAD52) (3):
unitig_749.g13863 unitig_26.g9853 unitig_37.g13071

Cell cycle organisation > organellar DNA replication > DNA recombination > Holliday junction resolvase (MOC1) (1):
unitig_8.g3652
